EMBL GEMs Demequina flava NBRC 105854: Fatty Acid Metabolism
Organism: Demequina flava NBRC 105854
4 reactions and 1 gene.
The model file names no subsystems; reactions are grouped by the subsystem or pathway that their identifiers have in BiGG, VMH, KEGG or MetaCyc, so a group may be only a fragment of its pathway.

1. Palmitoyl CoA desaturase  n C160CoA   n C161CoA (DESAT16), EC 1.14.19.1
   H+ + NADPH + O2 + Palmitoyl-CoA (n-C16:0CoA) -> 2 H2O + Hexadecenoyl-CoA (n-C16:1CoA) + NADP+  (cytosol)

2. Stearoyl CoA desaturase  n C180CoA   n C181CoA (DESAT18), EC 1.14.19.1
   H+ + NADPH + O2 + Stearoyl-CoA (n-C18:0CoA) -> 2 H2O + NADP+ + Octadecenoyl-CoA (n-C18:1CoA)  (cytosol)

3. Fatty acid synthase  n C140 (FAS140), EC 2.3.1.85
   Dodecanoate (n-C12:0) + 3 H+ + Malonyl-CoA + 2 NADPH -> CO2 + CoA + H2O + 2 NADP+ + Tetradecanoate (n-C14:0)  (cytosol)
   Genes: WP_061962318.1

4. FAS200
   3 H+ + Malonyl-CoA + 2 NADPH + Octadecanoate (n-C18:0) -> CO2 + CoA + H2O + 2 NADP+ + Arachidic acid  (cytosol)